Organism: Panicum hallii var. hallii ("HAL2")

Inferred computationally, by protein orthology, from the curated rice pathway; names of forms and residue numbers follow that pathway's proteins.

Steps (the source gives no order; links and order are inferred where one step's product is used by another):

Step 1. Expression of OsNAC2
Outputs: GQ55_7G169300
Compartment: nucleoplasm
Activated by: ABA
Where:
  ABA = (+)-abscisate
Next: step 2

Step 2. Expression of OsWRKY17
Outputs: GQ55_5G002800
Compartment: nucleoplasm
Inhibited by: GQ55_7G169300

Step 3. Expression of OsSAPK1
Outputs: SAPK1 (GQ55_9G454700)
Compartment: nucleoplasm

Step 4. Expression of DREB1A
Outputs: Homologues of DREB1A
Compartment: nucleoplasm
Where:
  Homologues of DREB1A = any of DREB1A (GQ55_2G326700), DREB1A (GQ55_2G327100), DREB1A (GQ55_2G326900), DREB1A (GQ55_2G326800)

Step 5. Expression of OsDREB2A
Outputs: DREB2A (GQ55_5G489700)
Compartment: nucleoplasm

Step 6. Expression of MPK5
Outputs: MPK5 (GQ55_9G515700)
Compartment: nucleoplasm

Step 7. Expression of ZFP179
Outputs: GQ55_5G099000
Compartment: nucleoplasm

Step 8. Expression of ZFP182
Outputs: GQ55_9G030600
Compartment: nucleoplasm

Step 9. Expression of OsERF096
Outputs: GQ55_9G396400
Compartment: nucleoplasm

Step 10. Expression of OsOFP14
Outputs: GQ55_3G251700
Compartment: nucleoplasm

Step 11. Expression of OsERF101 (OsRAP2.6)
Outputs: GQ55_7G122800
Compartment: nucleoplasm

Step 12. Expression of SNAC2 (OsNAC6)
Outputs: SNAC2 (OsNAC6) (GQ55_5G067100)
Compartment: nucleoplasm
Activated by: sodium chloride

Step 13. Transcription of OsAP37 in response to salt stress
Outputs: GQ55_7G159500
Compartment: extracellular region
Activated by: GQ55_3G266000 [nucleoplasm]

Step 14. Expression of OsAB15
Outputs: ABI5 (GQ55_5G083900)
Compartment: nucleoplasm

Step 15. Expression of OsWRKY13
Outputs: GQ55_5G158200
Compartment: nucleoplasm

Step 16. Expression of ACA7
Outputs: ACA7 (GQ55_3G219200)
Compartment: plasma membrane
Inhibited by: GQ55_3G266000 [nucleoplasm]

Step 17. Transcription of OsNAC1/OMTN1 in response to salinity
Outputs: GQ55_1G275700
Compartment: nucleoplasm

Step 18. Transcription of ONAC131 in response to salinity
Outputs: Homologues of ONAC131
Compartment: nucleoplasm
Activated by: GQ55_6G180500
Where:
  Homologues of ONAC131 = any of GQ55_3G014400, GQ55_8G015300

Step 19. Expression of NAC39 in response to drought and salinity
Outputs: GQ55_9G491100
Compartment: nucleoplasm

Genes (25): GQ55_1G275700, GQ55_2G326700, GQ55_2G326800, GQ55_2G326900, GQ55_2G327100, GQ55_3G014400, GQ55_3G219200, GQ55_3G251700, GQ55_3G266000, GQ55_5G002800, GQ55_5G067100, GQ55_5G083900, GQ55_5G099000, GQ55_5G158200, GQ55_5G489700, GQ55_6G180500, GQ55_7G122800, GQ55_7G159500, GQ55_7G169300, GQ55_8G015300, GQ55_9G030600, GQ55_9G396400, GQ55_9G454700, GQ55_9G491100, GQ55_9G515700

Pathway: TF network involved in salinity response
Plant Reactome R-PHH-9766881

Part of: Response to salinity